One subsystem of 2834112.3 (emmamglass/ProbioticsAndWomensHealth), a genome-scale metabolic model of Bacteroides propionicigenes: 17 reactions and 13 genes.
The model file names no subsystems; reactions are grouped by the subsystem or pathway that their identifiers have in BiGG, VMH, KEGG or MetaCyc, so a group may be only a fragment of its pathway.
The model names genes by KEGG entries, such as bcel:BcellWH2_03451. These are probably homologs, not this organism's own genes.

- 5-Formyltetrahydrofolate + L-Glutamate -> N-Formyl-L-glutamate + H+ + Tetrahydrofolate in the cytosol. 5-Formyltetrahydrofolate:L-glutamate N-formiminotransferase (EC 2.1.2.5), encoded by bcel:BcellWH2_03451 or muc:MuYL_1012.
- N-Formyl-GAR + 2 H+ + Tetrahydrofolate <-> 5-10-Methenyltetrahydrofolate + GAR + H2O in the cytosol. N2-Formyl-N1-(5-phospho-D-ribosyl)glycinamide formyltransferase (EC 2.1.2.2), encoded by bfs:BF9343_0178 or bun:Bun01g_28480.
- H+ + 10-Formyltetrahydrofolate <-> H2O + 5-10-Methenyltetrahydrofolate in the cytosol. Methenyltetrahydrofolate Cyclohydrolase (EC 3.5.4.9), encoded by bun:Bun01g_31960.
- NADPH + 5-10-Methenyltetrahydrofolate <-> NADP + 5-10-Methylenetetrahydrofolate in the cytosol. Methylenetetrahydrofolate Dehydrogenase (Nadp+) (EC 1.5.1.5), encoded by bun:Bun01g_31960.
- 5-10-Methylenetetrahydrofolate + NADH + H+ <-> NAD + 5-Methyltetrahydrofolate in the cytosol. 5-Methyltetrahydrofolate:Nad+ Oxidoreductase (EC 1.5.1.20), encoded by bhl:Bache_1154.
- NADPH + H+ + 5-10-Methylenetetrahydrofolate <-> NADP + 5-Methyltetrahydrofolate in the cytosol. 5,10-methylenetetrahydrofolate reductase (FADH)-(NADP) (EC 1.5.1.20), encoded by bhl:Bache_1154.
- 2 H+ + 5-Formiminotetrahydrofolate <-> NH3 + 5-10-Methenyltetrahydrofolate in the cytosol. 5-Formiminotetrahydrofolate ammonia-lyase (cyclizing) (EC 4.3.1.4), encoded by muc:MuYL_1012.
- L-Methionyl-tRNA + 10-Formyltetrahydrofolate <-> N-Formylmethionyl-tRNA + H+ + Tetrahydrofolate in the cytosol. 10-Formyltetrahydrofolate:L-methionyl-tRNA N-formyltransferase (EC 2.1.2.9), encoded by bcel:BcellWH2_01733 or srb:P148_SR1C001G0826 or exm:U719_10860.
- Folate + 2 NADPH + 2 H+ <-> 2 NADP + Tetrahydrofolate in the cytosol. 5,6,7,8-Tetrahydrofolate:Nadp+ Oxidoreductase (EC 1.5.1.3), encoded by bcel:BcellWH2_01523.
- NADP + Tetrahydrofolate <-> NADPH + H+ + Dihydrofolate in the cytosol. 5,6,7,8-tetrahydrofolate:NADP+ oxidoreductase (EC 1.5.1.3), encoded by bcel:BcellWH2_01523.
- NAD + Dihydrofolate <-> NADH + H+ + Folate in the cytosol. Dihydrofolate:NAD+ oxidoreductase (EC 1.5.1.3), encoded by bcel:BcellWH2_01523.
- 2 NAD + Tetrahydrofolate <-> 2 NADH + 2 H+ + Folate in the cytosol. 5,6,7,8-Tetrahydrofolate:NAD+ oxidoreductase (EC 1.5.1.3), encoded by bcel:BcellWH2_01523.
- NADP + Dihydrofolate <-> NADPH + H+ + Folate in the cytosol. Dihydrofolate:NADP+ oxidoreductase (EC 1.5.1.3), encoded by bcel:BcellWH2_01523.
- NADH + H+ + Dihydrofolate <-> NAD + Tetrahydrofolate in the cytosol. 5,6,7,8-Tetrahydrofolate:NAD+ oxidoreductase (EC 1.5.1.3), encoded by bcel:BcellWH2_01523.
- ATP + Formate + Tetrahydrofolate <-> ADP + Phosphate + 10-Formyltetrahydrofolate in the cytosol. Formate--Tetrahydrofolate Ligase (EC 6.3.4.3), encoded by bhl:Bache_2476.
- ATP + 5-Formyltetrahydrofolate -> ADP + Phosphate + 5-10-Methenyltetrahydrofolate in the cytosol. 5-Formyltetrahydrofolate Cyclo-Ligase (EC 6.3.3.2), encoded by bun:Bun01g_17170.
- H+ + 5-Formyltetrahydrofolate -> H2O + 5-10-Methenyltetrahydrofolate in the cytosol. RXN-6321 (EC 2.1.2.10), encoded by bun:Bun01g_20810.

Subsystem: One carbon pool by folate